# Protein translocation > endoplasmic reticulum > co-translational insertion system > SRP (signal recognition particle) complex > component SRP19

Organism: Coffea canephora
Source: MapMan bin assignment (PLAZA 5.0)

Genes assigned to this bin (1):
- Cc07_g19070

Identifier: 23.3.1.1.1
Parent bin: Protein translocation > endoplasmic reticulum > co-translational insertion system > SRP (signal recognition particle) complex
